Pathway: Lysine degradation - Thermotomaculum hydrothermale
KEGG pathway thyd00310
Organism: Thermotomaculum hydrothermale (Prokaryotes > Bacteria > Acidobacteriota > Thermotomaculum)
Genes are placed on KEGG's reference pathway by orthology. The organism may not use every step.
Class: Metabolism > Amino acid metabolism

## Reactions
* Glutaryl-CoA => Crotonoyl-CoA. Glutaryl-CoA + Electron-transferring flavoprotein <=> Crotonoyl-CoA + Reduced electron-transferring flavoprotein + CO2 (R02488, EC 1.3.8.6). Catalysed by glutaryl-CoA dehydrogenase: gcdH (TTHT_1695).
* Acetoacetyl-CoA => Acetyl-CoA. 2 Acetyl-CoA <=> CoA + Acetoacetyl-CoA (R00238, EC 2.3.1.9). Catalysed by acetyl-CoA C-acetyltransferase: TTHT_1064, TTHT_1589.
* L-2-Aminoadipate 6-semialdehyde <=> L-2-Aminoadipate (R13037). Catalysed by L-aminoadipate-semialdehyde dehydrogenase: TTHT_1805.
* Enzyme N6-(dihydrolipoyl)lysine => Enzyme N6-(lipoyl)lysine. Enzyme N6-(dihydrolipoyl)lysine + NAD+ <=> Enzyme N6-(lipoyl)lysine + NADH + H+ (R07618, EC 1.8.1.4). Catalysed by dihydrolipoyl dehydrogenase: lpd (TTHT_0058).
